A KEGG organism pathway
Organism: Galeopterus variegatus (Sunda flying lemur) (Eukaryotes > Animals > Mammals > Dermoptera)
The steps and any description are KEGG's general ones. This genome's genes are matched to them by orthology.

Genes:
- 103583634: S-phase kinase-associated protein 1-like [K03094]
- SKP1 (103592397): S-phase kinase-associated protein 1 [K03094]
- 103605443: LOW QUALITY PROTEIN: S-phase kinase-associated protein 1-like [K03094]
- CSNK2B (103592372): casein kinase II subunit beta [K03115]
- MAX (103598878): protein max isoform X1 [K04453]
- EP300 (103591893): histone acetyltransferase p300 [K04498; EC 2.3.1.48]
- CREBBP (103595030): CREB-binding protein isoform X1 [K04498; EC 2.3.1.48]
- TFDP1 (103590633): transcription factor Dp-1 isoform X1 [K04683]
- HDAC1 (103594928): histone deacetylase 1 [K06067; EC 3.5.1.98]
- HDAC2 (103604993): histone deacetylase 2 [K06067; EC 3.5.1.98]
- 103593880: ubiquitin-conjugating enzyme E2 D2-like [K06689; EC 2.3.2.23]
- UBE2D1 (103596509): ubiquitin-conjugating enzyme E2 D1 isoform X1 [K06689; EC 2.3.2.23]
- UBE2D3 (103597042): ubiquitin-conjugating enzyme E2 D3 isoform X1 [K06689; EC 2.3.2.23]
- 103603088: ubiquitin-conjugating enzyme E2 D2-like [K06689; EC 2.3.2.23]
- BAP1 (103590342): ubiquitin carboxyl-terminal hydrolase BAP1 isoform X1 [K08588; EC 3.4.19.12]
- YY2 (103587012): transcription factor YY2 [K09201]
- YY1 (103607233): transcriptional repressor protein YY1 [K09201]
- E2F6 (103590667): transcription factor E2F6 isoform X1 [K09390]
- FOXK1 (103597504): forkhead box protein K1 [K09404]
- FOXK2 (103604971): LOW QUALITY PROTEIN: forkhead box protein K2 [K09404]
- OGT (103586307): UDP-N-acetylglucosamine--peptide N-acetylglucosaminyltransferase 110 kDa subunit isoform X1 [K09667; EC 2.4.1.255]
- KDM2A (103589971): lysine-specific demethylase 2A isoform X1 [K10276; EC 1.14.11.27]
- KDM2B (103602934): lysine-specific demethylase 2B [K10276; EC 1.14.11.27]
- RING1 (103597940): E3 ubiquitin-protein ligase RING1 [K10695; EC 2.3.2.27]
- RNF2 (103603788): E3 ubiquitin-protein ligase RING2 [K10695; EC 2.3.2.27]
- RBBP4 (103597990): histone-binding protein RBBP4 [K10752]
- EZH2 (103592394): histone-lysine N-methyltransferase EZH2 isoform X1 [K11430; EC 2.1.1.356]
- CBX2 (103607242): chromobox protein homolog 2 [K11451]
- CBX4 (103607243): E3 SUMO-protein ligase CBX4 [K11452; EC 2.3.2.-]
- CBX6 (103585796): chromobox protein homolog 6 [K11453]
- CBX7 (103600467): chromobox protein homolog 7 [K11454]
- CBX8 (103607241): chromobox protein homolog 8 [K11455]
- PHC1 (103606251): polyhomeotic-like protein 1 isoform X1 [K11456]
- PHC2 (103602663): polyhomeotic-like protein 2 isoform X1 [K11457]
- PHC3 (103593199): polyhomeotic-like protein 3 isoform X1 [K11458]
- 103607913: polycomb complex protein BMI-1 [K11459]
- PCGF2 (103597028): polycomb group RING finger protein 2 isoform X1 [K11460]
- 103596891: polycomb protein SCMH1 isoform X1 [K11461]
- 103582747: LOW QUALITY PROTEIN: polycomb protein EED-like [K11462]
- EED (103604566): polycomb protein EED isoform X1 [K11462]
- SUZ12 (103601869): polycomb protein SUZ12 isoform X1 [K11463]
- 103582021: sex comb on midleg-like protein 1 [K11464]
- 103584404: sex comb on midleg-like protein 1 [K11464]
- SCML2 (103596228): sex comb on midleg-like protein 2 [K11465]
- PHF1 (103599856): PHD finger protein 1 isoform X1 [K11467]
- 103588740: YY1-associated factor 2-like [K11468]
- RYBP (103604508): RING1 and YY1-binding protein [K11469]
- PCGF6 (103594841): polycomb group RING finger protein 6 isoform X1 [K11470]
- 103581131: putative Polycomb group protein ASXL3 [K11471]
- 103583652: putative Polycomb group protein ASXL3 [K11471]
- ASXL2 (103593943): putative Polycomb group protein ASXL2 [K11471]
- 103593948: putative Polycomb group protein ASXL1 [K11471]
- JARID2 (103600617): protein Jumonji isoform X1 [K11478]
- AURKB (103597849): aurora kinase B [K11479; EC 2.7.11.1]
- MTF2 (103604962): metal-response element-binding transcription factor 2 isoform X1 [K11485]
- PHF19 (103587300): PHD finger protein 19 [K11486]
- PCGF1 (103593850): polycomb group RING finger protein 1 [K11487]
- PCGF3 (103587839): polycomb group RING finger protein 3 isoform X1 [K11488]
- 103607780: polycomb group RING finger protein 5 isoform X1 [K11489]
- 103586323: chromobox protein homolog 3-like [K11586]
- CBX3 (103603906): chromobox protein homolog 3 isoform X1 [K11586]
- RBBP7 (103587050): histone-binding protein RBBP7 [K11659]
- DCAF7 (103589238): DDB1- and CUL4-associated factor 7 [K11805]
- USP7 (103583886): ubiquitin carboxyl-terminal hydrolase 7 [K11838; EC 3.4.19.12]
- USP45 (103591947): ubiquitin carboxyl-terminal hydrolase 45 [K11844; EC 3.4.19.12]
- USP16 (103607010): ubiquitin carboxyl-terminal hydrolase 16 [K11844; EC 3.4.19.12]
- WDR5 (103591674): WD repeat-containing protein 5 isoform X1 [K14963]
- WDR5B (103602481): WD repeat-containing protein 5B [K14963]
- HCFC1 (103595092): host cell factor 1 isoform X1 [K14966]
- EZH1 (103589846): histone-lysine N-methyltransferase EZH1 isoform X1 [K17451; EC 2.1.1.356]
- AEBP2 (103587207): zinc finger protein AEBP2 [K17452]
- AUTS2 (103593378): autism susceptibility gene 2 protein [K23214]
- BCOR (103588335): BCL-6 corepressor isoform X1 [K23215]
- MBD5 (103598635): methyl-CpG-binding domain protein 5 isoform X1 [K23219]
- MGA (103603050): MAX gene-associated protein [K23399]
- BCORL1 (103606441): BCL-6 corepressor-like protein 1 [K26199]
- FBRSL1 (103585287): fibrosin-1-like protein [K26254]
- EPOP (103597032): uncharacterized protein C17orf96 homolog [K26259]
- 103599392: uncharacterized protein C10orf12 homolog [K26260]
- LCOR (103599393): ligand-dependent corepressor [K26260]
- SFMBT2 (103592665): scm-like with four MBT domains protein 2 [K26269]
- SFMBT1 (103596445): scm-like with four MBT domains protein 1 [K26269]
- MBD6 (103594202): methyl-CpG-binding domain protein 6 isoform X1 [K26585]

Name of this pathway: Polycomb repressive complex - Galeopterus variegatus (Sunda flying lemur)
KEGG pathway gvr03083
Class: Genetic Information Processing > Chromosome
